Pathway: Cysteine and methionine metabolism - Thermococcus aciditolerans
KEGG pathway them00270
Organism: Thermococcus aciditolerans (Prokaryotes > Archaea > Methanobacteriota > Thermococcus)
Derived from the reference map by orthology, which does not show that the pathway is active here.
Class: Metabolism > Amino acid metabolism

[Cysteine biosynthesis, homocysteine + serine => cysteine (module M00338, complete in this genome)]
Step 1: L-Serine + L-Homocysteine => L-Cystathionine. L-Serine + L-Homocysteine <=> L-Cystathionine + H2O (R01290, EC 4.2.1.22). Catalysed by cystathionine beta-synthase: FPV09_02430.
Step 2: L-Cystathionine <=> L-Cysteine. L-Cystathionine + H2O <=> L-Cysteine + Ammonia + 2-Oxobutanoate (R01001, EC 4.4.1.1). Catalysed by cystathionine gamma-lyase: FPV09_02435.

[Methionine degradation (module M00035, partly present)]
Step 1: L-Methionine => S-Adenosyl-L-methionine. Orthophosphate + Diphosphate + S-Adenosyl-L-methionine <=> ATP + L-Methionine + H2O (R00177, EC 2.5.1.6). Catalysed by S-adenosylmethionine synthetase: FPV09_03195.
Step 2: S-Adenosyl-L-methionine => S-Adenosyl-L-homocysteine. Reaction R04858. No gene is listed for this step.
Step 3: S-Adenosyl-L-homocysteine => L-Homocysteine. S-Adenosyl-L-homocysteine + H2O <=> Adenosine + L-Homocysteine (R00192, EC 3.13.2.1). Catalysed by adenosylhomocysteinase: FPV09_11450.
Step 4: L-Serine + L-Homocysteine => L-Cystathionine. Reaction R01290 (FPV09_02430), as in step 1 of module M00338.

[Further reactions]
  S-Adenosyl-L-methionine => S-Adenosylmethioninamine. S-Adenosyl-L-methionine + H+ <=> S-Adenosylmethioninamine + CO2 (R00178, EC 4.1.1.50). Catalysed by S-adenosylmethionine decarboxylase: FPV09_08210.
  S-Adenosylmethioninamine => 5'-Methylthioadenosine. S-Adenosylmethioninamine + Putrescine <=> 5'-Methylthioadenosine + Spermidine (R01920, EC 2.5.1.16). Catalysed by spermidine synthase: speE (FPV09_10980).
  5'-Methylthioadenosine => S-Methyl-5-thio-D-ribose 1-phosphate. 5'-Methylthioadenosine + Orthophosphate <=> Adenine + S-Methyl-5-thio-D-ribose 1-phosphate (R01402, EC 2.4.2.28). Catalysed by 5'-methylthioadenosine phosphorylase: FPV09_08935.
  S-Methyl-5-thio-D-ribose 1-phosphate <=> S-Methyl-5-thio-D-ribulose 1-phosphate (R04420, EC 5.3.1.23). Catalysed by methylthioribose-1-phosphate isomerase: FPV09_00600.
  L-Aspartate 4-semialdehyde <=> L-Homoserine. L-Homoserine + NAD+ <=> L-Aspartate 4-semialdehyde + NADH + H+ (R01773, EC 1.1.1.3). Catalysed by homoserine dehydrogenase: FPV09_06665.
  L-Aspartate 4-semialdehyde <=> L-Homoserine. L-Homoserine + NADP+ <=> L-Aspartate 4-semialdehyde + NADPH + H+ (R01775, EC 1.1.1.3). Catalysed by homoserine dehydrogenase: FPV09_06665.
  5'-Methylthioadenosine => 5'-S-Methyl-5'-thioinosine. 5'-Methylthioadenosine + H2O <=> 5'-S-Methyl-5'-thioinosine + Ammonia (R09660, EC 3.5.4.31). Catalysed by 5-methylthioadenosine/S-adenosylhomocysteine deaminase: FPV09_08940, FPV09_01195.
  L-Aspartate 4-semialdehyde => L-Homocysteine. Hydrogen sulfide + L-Aspartate 4-semialdehyde + 2 Reduced ferredoxin + 2 H+ <=> L-Homocysteine + H2O + 2 Oxidized ferredoxin (R12505, EC 2.8.1.16). Catalysed by L-aspartate semialdehyde sulfurtransferase ferredoxin: FPV09_04695.
  S-Inosyl-L-homocysteine => S-Adenosyl-L-homocysteine. S-Adenosyl-L-homocysteine + H2O <=> S-Inosyl-L-homocysteine + Ammonia (R00193, EC 3.5.4.28). Catalysed by 5-methylthioadenosine/S-adenosylhomocysteine deaminase: FPV09_08940, FPV09_01195.
  L-Cysteine <=> Pyruvate. L-Cysteine + H2O <=> Hydrogen sulfide + Pyruvate + Ammonia (R00782, EC 4.4.1.1). Catalysed by cystathionine gamma-lyase: FPV09_02435.
  3-Sulfino-L-alanine => 3-Sulfinylpyruvate. 3-Sulfino-L-alanine + 2-Oxoglutarate <=> 3-Sulfinylpyruvate + L-Glutamate (R02619, EC 2.6.1.1). Catalysed by aspartate aminotransferase: FPV09_11205.
  L-Cysteine <=> Mercaptopyruvate. L-Cysteine + 2-Oxoglutarate <=> Mercaptopyruvate + Glutamate (R00896, EC 2.6.1.1). Catalysed by aspartate aminotransferase: FPV09_11205.
  L-Cysteate <=> 3-Sulfopyruvate. L-Cysteate + 2-Oxoglutarate <=> 3-Sulfopyruvate + L-Glutamate (R02433, EC 2.6.1.1). Catalysed by aspartate aminotransferase: FPV09_11205.
  L-Cystine => Thiocysteine. L-Cystine + H2O <=> Pyruvate + Ammonia + Thiocysteine (R02408, EC 4.4.1.1). Catalysed by cystathionine gamma-lyase: FPV09_02435.
  L-Serine => O-Phospho-L-serine. ADP + L-Serine <=> AMP + O-Phospho-L-serine (R12342, EC 2.7.1.226). Catalysed by L-serine kinase (ADP): FPV09_01850.
  3-Phosphonooxypyruvate <=> 3-Phospho-D-glycerate. 3-Phospho-D-glycerate + NAD+ <=> 3-Phosphonooxypyruvate + NADH + H+ (R01513, EC 1.1.1.95). Catalysed by D-3-phosphoglycerate dehydrogenase / 2-oxoglutarate reductase: FPV09_09815.

[Modules complete in this genome]
  Cysteine biosynthesis, homocysteine + serine => cysteine (M00338)
